Organism: Zea mays Il14H
Source: MaizeGDB_E2P2_Il14H E2P2 pathway table (computationally predicted pathway/genome database)

Reactions in order:
1. stearoyl-CoA + malonyl-CoA + H+ => 3-oxoicosanoyl-CoA + CO2 + coenzyme A (EC 2.3.1.199)
   enzyme: very-long-chain 3-oxoacyl-CoA synthase, encoded by Zm00028ab004820, Zm00028ab006270, Zm00028ab009250, Zm00028ab010690, Zm00028ab018760, Zm00028ab026980, Zm00028ab035070, Zm00028ab047110, Zm00028ab048740, Zm00028ab054860, Zm00028ab057620, Zm00028ab071940, Zm00028ab137260, Zm00028ab167450, Zm00028ab167460, Zm00028ab172680, Zm00028ab184200, Zm00028ab188530, Zm00028ab195720, Zm00028ab229260, Zm00028ab247890, Zm00028ab261020, Zm00028ab266000, Zm00028ab288110, Zm00028ab303940, Zm00028ab304350, Zm00028ab310110, Zm00028ab318770, Zm00028ab327280, Zm00028ab350740, Zm00028ab352520, Zm00028ab352930, Zm00028ab389920, Zm00028ab395710, Zm00028ab402320, Zm00028ab409000, Zm00028ab410190, Zm00028ab412160, Zm00028ab412210, Zm00028ab424980
2. 3-oxoicosanoyl-CoA + NADPH + H+ => (3R)-3-hydroxy-arachidoyl-CoA + NADP+ (EC 1.1.1.330)
   enzyme: very-long-chain 3-oxoacyl-CoA reductase, encoded by Zm00028ab001180, Zm00028ab017450, Zm00028ab022830, Zm00028ab126840, Zm00028ab189570, Zm00028ab207050, Zm00028ab253590, Zm00028ab315580, Zm00028ab388490, Zm00028ab391000, Zm00028ab402050, Zm00028ab432400
3. (3R)-3-hydroxy-arachidoyl-CoA => trans-arachido-2-enoyl-CoA + H2O (EC 4.2.1.134)
   enzyme: very-long-chain (3R)-3-hydroxyacyl-CoA dehydratase, encoded by Zm00028ab126930, Zm00028ab151600, Zm00028ab344780, Zm00028ab360750
4. trans-arachido-2-enoyl-CoA + NADPH + H+ => arachidoyl-CoA + NADP+ (EC 1.3.1.93)
   enzyme: very-long-chain enoyl-CoA reductase, encoded by Zm00028ab126950, Zm00028ab344750
5. arachidoyl-CoA + malonyl-CoA + H+ => 3-oxo-behenoyl-CoA + CO2 + coenzyme A (EC 2.3.1.199)
   no enzyme is linked to this step in the database
6. 3-oxo-behenoyl-CoA + NADPH + H+ => (3R)-3-hydroxy-behenoyl-CoA + NADP+ (EC 1.1.1.330)
   no enzyme is linked to this step in the database
7. (3R)-3-hydroxy-behenoyl-CoA => trans-docos-2-enoyl-CoA + H2O (EC 4.2.1.134)
   no enzyme is linked to this step in the database
8. trans-docos-2-enoyl-CoA + NADPH + H+ => docosanoyl-CoA + NADP+ (EC 1.3.1.93)
   no enzyme is linked to this step in the database
9. docosanoyl-CoA + malonyl-CoA + H+ => 3-oxo-lignoceroyl-CoA + CO2 + coenzyme A (EC 2.3.1.199)
   no enzyme is linked to this step in the database
10. 3-oxo-lignoceroyl-CoA + NADPH + H+ => (3R)-3-hydroxy-lignoceroyl-CoA + NADP+ (EC 1.1.1.330)
   no enzyme is linked to this step in the database
11. (3R)-3-hydroxy-lignoceroyl-CoA => trans-lignocer-2-enoyl-CoA + H2O (EC 4.2.1.134)
   no enzyme is linked to this step in the database
12. trans-lignocer-2-enoyl-CoA + NADPH + H+ => lignoceroyl-CoA + NADP+ (EC 1.3.1.93)
   no enzyme is linked to this step in the database
13. lignoceroyl-CoA + malonyl-CoA + H+ => 3-oxo-cerotoyl-CoA + CO2 + coenzyme A (EC 2.3.1.199)
   no enzyme is linked to this step in the database
14. 3-oxo-cerotoyl-CoA + NADPH + H+ => (3R)-3-hydroxy-cerotoyl-CoA + NADP+ (EC 1.1.1.330)
   no enzyme is linked to this step in the database
15. (3R)-3-hydroxy-cerotoyl-CoA => trans-cerot-2-enoyl-CoA + H2O (EC 4.2.1.134)
   no enzyme is linked to this step in the database
16. trans-cerot-2-enoyl-CoA + NADPH + H+ => cerotoyl-CoA + NADP+ (EC 1.3.1.93)
   no enzyme is linked to this step in the database

Genes (58): Zm00028ab004820, Zm00028ab006270, Zm00028ab009250, Zm00028ab010690, Zm00028ab018760, Zm00028ab026980, Zm00028ab035070, Zm00028ab047110, Zm00028ab048740, Zm00028ab054860, Zm00028ab057620, Zm00028ab071940, Zm00028ab137260, Zm00028ab167450, Zm00028ab167460, Zm00028ab172680, Zm00028ab184200, Zm00028ab188530, Zm00028ab195720, Zm00028ab229260, Zm00028ab247890, Zm00028ab261020, Zm00028ab266000, Zm00028ab288110, Zm00028ab303940, Zm00028ab304350, Zm00028ab310110, Zm00028ab318770, Zm00028ab327280, Zm00028ab350740, Zm00028ab352520, Zm00028ab352930, Zm00028ab389920, Zm00028ab395710, Zm00028ab402320, Zm00028ab409000, Zm00028ab410190, Zm00028ab412160, Zm00028ab412210, Zm00028ab424980, Zm00028ab001180, Zm00028ab017450, Zm00028ab022830, Zm00028ab126840, Zm00028ab189570, Zm00028ab207050, Zm00028ab253590, Zm00028ab315580, Zm00028ab388490, Zm00028ab391000, Zm00028ab402050, Zm00028ab432400, Zm00028ab126930, Zm00028ab151600, Zm00028ab344780, Zm00028ab360750, Zm00028ab126950, Zm00028ab344750

This is the pathway very long chain fatty acid biosynthesis II

Identifier: PWY-7036
Synonyms: cerotate biosynthesis; hexacosanoate biosynthesis
Pathway class: Fatty Acid Biosynthesis
Linked pathways: stearoyl-CoA -> stearate biosynthesis; cerotoyl-CoA -> sphingolipid biosynthesis (yeast)
Evidence in the reference record: computational

Summary (from the reference record of this pathway):
General Background Fatty acids are carboxylic acids with a long unbranched aliphatic tail. Even though fatty acids derived from natural fats and oils are usually at least 8 carbon atoms long, carboxylic acids as short as n-butanoate (4 carbon atoms) are considered to be fatty acids. Fatty acids are often classified into four groups by their lengths: Short-chain fatty acids (SCFA) are fatty acids with aliphatic tails of fewer than six carbons. Medium-chain fatty acids (MCFA) are fatty acids with aliphatic tails of 6-12 carbons. Long-chain fatty acids (LCFA) are fatty acids with aliphatic tails of 13-21 carbons. Very-long-chain fatty acids (VLCFA) are fatty acids with aliphatic tails of 22 carbons or longer. Very-long-chain fatty acids are components of eukaryotic cells and are involved in many different physiological functions in different organisms. They are abundant in some tissues, for example as constituents of myelin in the brain or of storage triacylglycerols in plant seeds, and are components of plant cuticular waxes [PMID 14581464] (see cuticular wax biosynthesis), of sphingolipids [PMID 16730802], and of the lipid barrier of the skin. They are also involved in the pathways for protein trafficking and for the synthesis of the glycosylphostphatidylinositol (GPI) lipid anchor [PMID 16980694]. About This Pathway VLCFAs are synthesized in eukaryotes in the endoplasmic reticulum (ER) by a membrane-bound enzyme complex known as the elongase [PMID 10907783]. This complex catalyzes the sequential additions of C2 moieties from malonyl-CoA to preformed C18 acyl groups derived from the de novo fatty acid biosynthesis pathway. Each elongation cycle is composed of 4 reactions: condensation of a long-chain acyl-CoA and malonyl-CoA to form a 3-oxoacyl-CoA, reduction to a 3-hydroxyacyl-CoA, dehydration to a trans-2-enoyl-CoA, and a final reduction to yield a chain-elongated fatty acyl-CoA [PMID 16950653, 16564093]. While the reactions catalyzed by the elongase are similar to those of de novo fatty acid biosynthesis (see palmitate biosynthesis I (animals) and palmitate biosynthesis II (bacteria and plants)), there are several differences between the elongase complex and the fatty acid synthase (FAS) complex. In animals and yeast all of the functions of FAS are present in either one (mammals) or two (yeast) large multidomain subunits (see human fatty acid synthase and yeast fatty acid synthase). The elongase, on the other hand, is composed of four enzymes that catalyze independent reactions, similarly to the bacterial/plants FAS systems. In addition, the elongase always utilizes malonyl-CoA as the C2 donor unit, while FAS uses either malonyl-CoA (in yeast and animals) or amlonyl-[acp] in bacteria and plants. The elongase accepts long-chain fatty acids [usually palmitate(C16) or stearate (C18)] made by the cytosolic fatty acid synthase complex, and produces arachidate (C20), behenate (C22), lignocerate (C24), cerotate (26) or even longer acids. The four enzymes that form the elongase complex are very-long-chain 3-oxoacyl-CoA synthase or condensing enzyme [PMID 11341960], very-long-chain 3-oxoacyl-CoA reductase, very-long-chain 3-hydroxyacyl-CoA dehydratase and very-long-chain enoyl-CoA reductase. While only one enzyme catalyzes each of the last three reactions of the cycle (respectively), the first step (the condensation of the 2 carbons from malonyl-CoA to the nascent acyl-CoA) is catalyzed by several different enzymes, each of which has a different preference for its substrates (for example, in yeast both the ELO2 and ELO3 genes encode condensing enzymes that participate in the elongase complex). These enzymes, which are also the rate-limiting step in the cycle, thus determine the length of the final acyl-CoA produced by the complex they participate in [PMID 11113186].
